A KEGG organism pathway
Organism: Colletotrichum higginsianum (Eukaryotes > Fungi > Ascomycetes > Sordariomycetes)
Projected from a reference pathway through KEGG orthologs, so not all of it need apply to this organism.

Reaction sequence 1:
1. Pimeloyl-[acyl-carrier protein] => 8-Amino-7-oxononanoate. Pimeloyl-[acyl-carrier protein] + L-Alanine <=> 8-Amino-7-oxononanoate + Acyl-carrier protein + CO2 (R10124, EC 2.3.1.47). Catalysed by 8-amino-7-oxononanoate synthase: CH63R_07607.
2. New starting compound: Pimeloyl-CoA => 8-Amino-7-oxononanoate. Pimeloyl-CoA + L-Alanine <=> 8-Amino-7-oxononanoate + CoA + CO2 (R03210, EC 2.3.1.47). Catalysed by 8-amino-7-oxononanoate synthase: CH63R_07607.
3. 8-Amino-7-oxononanoate => 7,8-Diaminononanoate. S-Adenosyl-L-methionine + 8-Amino-7-oxononanoate <=> S-Adenosyl-4-methylthio-2-oxobutanoate + 7,8-Diaminononanoate (R03231, EC 2.6.1.62). Catalysed by bifunctional dethiobiotin synthetase / spermidine---8-amino-7-oxononanoate transaminase: CH63R_07606.
4. 7,8-Diaminononanoate => Dethiobiotin. ATP + 7,8-Diaminononanoate + CO2 <=> ADP + Orthophosphate + Dethiobiotin (R03182, EC 6.3.3.3). Catalysed by bifunctional dethiobiotin synthetase / spermidine---8-amino-7-oxononanoate transaminase: CH63R_07606.
5. Dethiobiotin => Biotin. Dethiobiotin + Sulfur donor + 2 S-Adenosyl-L-methionine + 2 e- + 2 H+ <=> Biotin + 2 L-Methionine + 2 5'-Deoxyadenosine (R01078, EC 2.8.1.6). Catalysed by biotin synthase: CH63R_06806.

Further reactions:
Malonyl-[acp] methyl ester => 3-Ketoglutaryl-[acp] methyl ester. Malonyl-[acp] methyl ester + Malonyl-[acyl-carrier protein] <=> 3-Ketoglutaryl-[acp] methyl ester + CO2 + Acyl-carrier protein (R10115, EC 2.3.1.179). Catalysed by 3-oxoacyl-[acyl-carrier-protein] synthase II: CH63R_02710.
3-Ketoglutaryl-[acp] methyl ester => 3-Hydroxyglutaryl-[acp] methyl ester. 3-Ketoglutaryl-[acp] methyl ester + NADPH + H+ <=> 3-Hydroxyglutaryl-[acp] methyl ester + NADP+ (R10116, EC 1.1.1.100). Catalysed by 3-oxoacyl-[acyl-carrier protein] reductase: CH63R_05358, CH63R_08913, CH63R_10424, CH63R_11413, CH63R_12514, CH63R_13056.
Glutaryl-[acp] methyl ester => 3-Ketopimeloyl-[acp] methyl ester. Glutaryl-[acp] methyl ester + Malonyl-[acyl-carrier protein] <=> 3-Ketopimeloyl-[acp] methyl ester + CO2 + Acyl-carrier protein (R10119, EC 2.3.1.179). Catalysed by 3-oxoacyl-[acyl-carrier-protein] synthase II: CH63R_02710.
3-Ketopimeloyl-[acp] methyl ester => 3-Hydroxypimeloyl-[acp] methyl ester. 3-Ketopimeloyl-[acp] methyl ester + NADPH + H+ <=> 3-Hydroxypimeloyl-[acp] methyl ester + NADP+ (R10120, EC 1.1.1.100). Catalysed by 3-oxoacyl-[acyl-carrier protein] reductase: CH63R_05358, CH63R_08913, CH63R_10424, CH63R_11413, CH63R_12514, CH63R_13056.
8-Amino-7-(carboxyamino)nonanoate => Dethiobiotin. 8-Amino-7-(carboxyamino)nonanoate + ATP <=> Dethiobiotin + ADP + Orthophosphate (R12934, EC 6.3.3.3). Catalysed by bifunctional dethiobiotin synthetase / spermidine---8-amino-7-oxononanoate transaminase: CH63R_07606.
8-Amino-7-oxononanoate => 7,8-Diaminononanoate. Spermidine + 8-Amino-7-oxononanoate <=> N-(3-Aminopropyl)-4-aminobutanal + 7,8-Diaminononanoate (R13517, EC 2.6.1.127). Catalysed by bifunctional dethiobiotin synthetase / spermidine---8-amino-7-oxononanoate transaminase: CH63R_07606.
Biotin => Biotinyl-5'-AMP. ATP + Biotin <=> Diphosphate + Biotinyl-5'-AMP (R01074, EC 6.3.4.10, 6.3.4.11, 6.3.4.15, 6.3.4.9). Catalysed by biotin---protein ligase: CH63R_06486.
Biotinyl-5'-AMP => Holo-[carboxylase]. Biotinyl-5'-AMP + Apo-[carboxylase] <=> AMP + Holo-[carboxylase] (R05145, EC 6.3.4.10, 6.3.4.11, 6.3.4.15, 6.3.4.9). Catalysed by biotin---protein ligase: CH63R_06486.

Compounds on the reference map, across all species:
L-Lysine; Urea; Biotin; 7,8-Diaminononanoate; Pimeloyl-CoA; 8-Amino-7-oxononanoate; Malonyl-[acyl-carrier protein]; Biotinyl-CoA; Dethiobiotin; Pimelate; Biocytin; Biotinyl-5'-AMP; Holo-[carboxylase]; Malonyl-[acp] methyl ester; Pimeloyl-[acyl-carrier protein]; Pimeloyl-[acyl-carrier protein] methyl ester; 3-Ketoglutaryl-[acp] methyl ester; 3-Hydroxyglutaryl-[acp] methyl ester; Enoylglutaryl-[acp] methyl ester; Glutaryl-[acp] methyl ester; 3-Ketopimeloyl-[acp] methyl ester; 3-Hydroxypimeloyl-[acp] methyl ester; Enoylpimeloyl-[acp] methyl ester; Bisnorbiotin; Tetranorbiotin; Biotin sulfoxide; Biotin sulfone; Long-chain acyl-[acyl-carrier protein]; 8-Amino-7-(carboxyamino)nonanoate

The pathway described above: Biotin metabolism - Colletotrichum higginsianum
KEGG pathway chig00780
Class: Metabolism > Metabolism of cofactors and vitamins

Biotin (vitamin H or vitamin B7) is the essential cofactor of biotin-dependent carboxylases, such as pyruvate carboxylase and acetyl-CoA carboxylase. Mammals cannot synthesize biotin, while in bacteria, fungi, and plants it is synthesized from pimelate thioester through different pathways. In E. coli and many organisms, pimelate thioester is derived from malonyl-ACP. The pathway starts with the methylation to malonyl-ACP methyl ester, followed by the fatty acid chain elongation cycle to form pimeloyl-ACP methyl ester, which is then demethylated to form pimeloyl-ACP. Pimeloyl-ACP is converted to biotin through the final four steps in the biotin bicyclic ring assembly, which are conserved among biotin-producing organisms. In B. subtilis, biotin is derived from pimeloyl-ACP formed by oxidative cleavage of long-chain acyl-ACPs. Some bacteria synthesize biotin from pimeloyl-CoA derived from pimelate. Biotin is covalently attached to biotin-dependent carboxylase by biotin protein ligase, also known as holocarboxylase synthase in mammals, to form an active holocarboxylase. After degradation of the biotinylated carboxylase into biocytin, it is further degraded by biotinidase to release free biotin, which is recycled in holocarboxylase synthesis. Biotin is catabolized by beta-oxidation of the valeric acid side chain or oxidation of sulfur in the heterocyclic ring.

Modules complete in this genome:
Biotin biosynthesis, pimeloyl-ACP/CoA => biotin (M00123)

Related pathways:
Fatty acid biosynthesis; Lysine degradation
